Organism: Chlamydomonas reinhardtii
Source: MapMan bin assignment (MapMan 3, JGI v5.5)

Subgroup 1 (5):
CHLRE_10g440850v5, CHLRE_08g358525v5, CHLRE_03g197750v5, CHLRE_10g458450v5, CHLRE_01g044700v5

MapMan bin: redox > ascorbate and glutathione > glutathione;redox
Parent bin: redox > ascorbate and glutathione
Child terms with annotated genes: redox > ascorbate and glutathione > glutathione;redox > ascorbate and glutathione (5)
